EMBL GEMs Staphylococcus simiae CCM 7213: Methionine Metabolism
Organism: Staphylococcus simiae CCM 7213
19 reactions and 13 genes.
The model file names no subsystems; reactions are grouped by the subsystem or pathway that their identifiers have in BiGG, VMH, KEGG or MetaCyc, so a group may be only a fragment of its pathway.

- Acetyl-CoA + L-Homoserine <-> CoA + O Acetyl L homoserine in the cytosol. Homoserine O trans acetylase (EC 2.3.1.31), encoded by WP_002461658.1.
- Hydrogen sulfide + O Acetyl L homoserine -> Acetate + H+ + L-Homocysteine in the cytosol. O acetylhomoserine  thiol  lyase (EC 2.5.1.49), no gene assigned.
- S-Adenosyl-L-methionine + L-Homocysteine -> S-Adenosyl-L-homocysteine + H+ + L-Methionine in the cytosol. Homocysteine S-methyltransferase (EC 2.1.1.10), encoded by WP_002464867.1.
- S-Adenosyl-L-homocysteine + H2O -> Adenine + S-Ribosyl-L-homocysteine in the cytosol. S-adenosylhomocysteine nucleosidase (EC 3.2.2.9), encoded by WP_002465297.1.
- S-Ribosyl-L-homocysteine -> 4,5-dihydroxy-2,3-pentanedione + L-Homocysteine in the cytosol. S-ribosylhomocysteine cleavage enzyme (EC 4.4.1.21), encoded by WP_002464743.1.
- 4,5-dihydroxy-2,3-pentanedione -> (2R,4S)-2-methyl-2,4-dihydroxydihydrofuran-3-one in the cytosol. 4,5-dihydroxy-2,3-pentanedione cyclization (spontaneous), spontaneous (no gene).
- H2O + (2R,4S)-2-methyl-2,4-dihydroxydihydrofuran-3-one -> (2R,4S)-2-methyl-2,3,3,4-tetrahydroxytetrahydrofuran in the cytosol. (2R,4S)-2-methyl-2,3,3,4-tetrahydroxytetrahydrofuran synthesis (spontaneous), spontaneous (no gene).
- 5-Methyltetrahydrofolate + L-Homocysteine -> H+ + L-Methionine + 5,6,7,8-Tetrahydrofolate in the cytosol. Methionine synthase (EC 2.1.1.13), encoded by WP_002463944.1.
- ATP + H2O + L-Methionine -> S-Adenosyl-L-methionine + Phosphate + Diphosphate in the cytosol. Methionine adenosyltransferase (EC 2.5.1.6), encoded by WP_002464272.1.
- S-Adenosyl-L-methionine + Cytosine <-> S-Adenosyl-L-homocysteine + H+ + 5-Methylcytosine in the cytosol. Cytosine 5 methyltransferase (EC 2.1.1.37), no gene assigned.
- H2O + L-Methionine -> 2-Oxobutanoate + Ammonium + Methanethiol in the cytosol. Methionine g lyase (EC 4.4.1.11), encoded by WP_002463892.1.
- Hydrogen peroxide + L-Methionine -> H2O + L-Methionine Sulfoxide in the cytosol. Methionine oxidation (spontaneous), spontaneous (no gene).
- L-Methionine Sulfoxide + Reduced thioredoxin -> H2O + L-Methionine + Oxidized thioredoxin in the cytosol. L-methionine-S-oxide reductase (EC 1.8.4.14), encoded by WP_002465215.1 or (WP_002462022.1 and WP_002464517.1).
- Hydrogen peroxide + L-Methionine -> H2O + L-methionine-R-sulfoxide in the cytosol. Methionine oxidation 2 (spontaneous), spontaneous (no gene).
- L-methionine-R-sulfoxide + Reduced thioredoxin -> H2O + L-Methionine + Oxidized thioredoxin in the cytosol. L-methionine-R-sulfoxide reductase (EC 1.8.4.14), encoded by WP_002465215.1.
- L-Homoserine + Succinyl-CoA -> CoA + O-Succinyl-L-homoserine in the cytosol. Homoserine O-succinyltransferase (EC 2.3.1.46), no gene assigned.
- L-Cysteine + O-Succinyl-L-homoserine -> L-Cystathionine + H+ + Succinate in the cytosol. O-succinylhomoserine lyase (L-cysteine) (EC 2.5.1.48), encoded by WP_002464869.1.
- L-Cystathionine + H2O -> L-Homocysteine + Ammonium + Pyruvate in the cytosol. Cystathionine b-lyase (EC 4.4.1.8), encoded by WP_002464868.1.
- H2O + O-Succinyl-L-homoserine -> 2-Oxobutanoate + H+ + Ammonium + Succinate in the cytosol. O succinylhomoserine lyase  elimination   reversible (EC 4.2.99.9), encoded by WP_002461751.1.